NAD Metabolism in Vulcanibacillus modesticaldus BR
Subsystem of EMBL GEMs Vulcanibacillus modesticaldus BR, a genome-scale metabolic model of Vulcanibacillus modesticaldus BR. It holds 6 reactions and 6 genes.
The model file names no subsystems; reactions are grouped by the subsystem or pathway that their identifiers have in BiGG, VMH, KEGG or MetaCyc, so a group may be only a fragment of its pathway.

1. Nicotinate-mononucleotide adenylyltransferase (NADS2), EC 6.3.5.1
   ATP + Deamino-NAD+ + L-Glutamine + H2O => AMP + L-Glutamate + H+ + Nicotinamide adenine dinucleotide + Diphosphate  (cytosol)
   Genes: WP_069655949.1

2. Nicotinate D-ribonucleotide synthase (ATP) (NICRNS), EC 2.7.1.173
   ATP + Nicotinate D-ribonucleoside => ADP + H+ + Nicotinate D-ribonucleotide  (cytosol)
   Genes: WP_069655649.1 or WP_069656788.1

3. Nicotinamide ribonucleotide phosphohydrolase (NMNHYD), EC 3.1.3.5
   H2O + NMN => Phosphate + N Ribosylnicotinamide C11H15N2O5  (cytosol)
   Genes: WP_069655649.1 or WP_069656788.1

4. Purine nucleoside phosphorylase (PNP), EC 2.4.2.1
   Phosphate + N Ribosylnicotinamide C11H15N2O5 <=> H+ + Nicotinamide + Alpha-D-Ribose 1-phosphate  (cytosol)
   Genes: WP_069655965.1 or WP_069657446.1 or WP_069657447.1

5. NMN synthetase (NMNS), EC 2.4.2.12
   H+ + Nicotinamide + 5-Phospho-alpha-D-ribose 1-diphosphate => NMN + Diphosphate  (cytosol)

6. Nucleotide phosphatase (NP1), EC 2.4.2.1
   H+ + Nicotinate + Alpha-D-Ribose 1-phosphate => Phosphate + Nicotinate D-ribonucleoside  (cytosol)